A KEGG organism pathway
Organism: Pseudomonas trivialis (Prokaryotes > Bacteria > other Gammaproteobacteria > Pseudomonas)
Projected from a reference pathway through KEGG orthologs, so not all of it need apply to this organism.

[Reactions]
alpha-Aminopropiononitrile => Alanine. alpha-Aminopropiononitrile + 2 H2O <=> Alanine + Ammonia (R03542, EC 3.5.5.1). Catalysed by nitrilase: AA957_01730.
gamma-Amino-gamma-cyanobutanoate => Glutamate. gamma-Amino-gamma-cyanobutanoate + 2 H2O <=> Glutamate + Ammonia (R01887, EC 3.5.5.1). Catalysed by nitrilase: AA957_01730.
L-Asparagine => L-Aspartate. L-Asparagine + H2O <=> L-Aspartate + Ammonia (R00485, EC 3.5.1.1). Catalysed by L-asparaginase: AA957_14840.
3-Cyano-L-alanine => gamma-Glutamyl-beta-cyanoalanine. 3-Cyano-L-alanine + L-Glutamate <=> gamma-Glutamyl-beta-cyanoalanine + H2O (R03970, EC 2.3.2.2). Catalysed by gamma-glutamyltranspeptidase / glutathione hydrolase: ggt (AA957_01100), AA957_03465, AA957_10500, AA957_24430.
3-Aminopropiononitrile => gamma-Glutamyl-beta-aminopropiononitrile. 3-Aminopropiononitrile + L-Glutamate <=> gamma-Glutamyl-beta-aminopropiononitrile + H2O (R03971, EC 2.3.2.2). Catalysed by gamma-glutamyltranspeptidase / glutathione hydrolase: ggt, AA957_03465, AA957_10500, AA957_24430.
Dhurrin => (S)-4-Hydroxymandelonitrile. Dhurrin + H2O <=> (S)-4-Hydroxymandelonitrile + beta-D-Glucose (R10035, EC 3.2.1.21). Catalysed by beta-glucosidase: AA957_07125, AA957_24495.
Glycine <=> L-Serine. 5,10-Methylenetetrahydrofolate + Glycine + H2O <=> Tetrahydrofolate + L-Serine (R00945, EC 2.1.2.1). Catalysed by glycine hydroxymethyltransferase: glyA (AA957_16765), glyA (AA957_18460).
Prunasin => Mandelonitrile. Prunasin + H2O <=> Mandelonitrile + D-Glucose (R02558, EC 3.2.1.21). Catalysed by beta-glucosidase: AA957_07125, AA957_24495.
Amygdalin => Prunasin. Prunasin + D-Glucose <=> Amygdalin + H2O (R02985, EC 3.2.1.21). Catalysed by beta-glucosidase: AA957_07125, AA957_24495.
Lotaustralin => (2R)-2-Hydroxy-2-methylbutanenitrile. Lotaustralin + H2O <=> (2R)-2-Hydroxy-2-methylbutanenitrile + beta-D-Glucose (R10039, EC 3.2.1.21). Catalysed by beta-glucosidase: AA957_07125, AA957_24495.
Linamarin => Acetone cyanohydrin. Linamarin + H2O <=> Acetone cyanohydrin + beta-D-Glucose (R10040, EC 3.2.1.21). Catalysed by beta-glucosidase: AA957_07125, AA957_24495.

The pathway described above: Cyanoamino acid metabolism - Pseudomonas trivialis
KEGG pathway ptv00460
Class: Metabolism > Metabolism of other amino acids
